Organism: Dinoponera quadriceps. Proteins placed by automatic annotation (unreviewed entries).

Sub-pathway: AMP from IMP
Step 1 of 2: adenylosuccinate synthase (EC 6.3.4.4). Genes: LOC106752208 (A0A6P3YDQ0)
  IMP + L-aspartate + GTP = N(6)-(1,2-dicarboxyethyl)-AMP + GDP + phosphate + 2 H(+) [RHEA:15753]
Step 2 of 2: adenylosuccinate lyase (EC 4.3.2.2). Genes: LOC106748088 (A0A6P3XV47)
  (2S)-2-[5-amino-1-(5-phospho-beta-D-ribosyl)imidazole-4-carboxamido]succinate = 5-amino-1-(5-phospho-beta-D-ribosyl)imidazole-4-carboxamide + fumarate [RHEA:23920]
  N(6)-(1,2-dicarboxyethyl)-AMP = fumarate + AMP [RHEA:16853]

Pathway: AMP biosynthesis via de novo pathway (purine metabolism) in Dinoponera quadriceps.
